A KEGG organism pathway
Organism: Pseudoalteromonas tetraodonis (Prokaryotes > Bacteria > other Gammaproteobacteria > Pseudoalteromonas)
Projected from a reference pathway through KEGG orthologs, so not all of it need apply to this organism.

[Reactions]
L-Aspartate => L-Asparagine. ATP + L-Aspartate + Ammonia <=> AMP + Diphosphate + L-Asparagine (R00483, EC 6.3.1.1). Catalysed by aspartate--ammonia ligase: asnA (PTET_a0815).
L-Asparagine => L-Aspartate. L-Asparagine + H2O <=> L-Aspartate + Ammonia (R00485, EC 3.5.1.1). Catalysed by L-asparaginase: ansA (PTET_a1673); L-asparaginase / beta-aspartyl-peptidase: iaaA (PTET_a2155).
3-Cyano-L-alanine => gamma-Glutamyl-beta-cyanoalanine. 3-Cyano-L-alanine + L-Glutamate <=> gamma-Glutamyl-beta-cyanoalanine + H2O (R03970, EC 2.3.2.2). Catalysed by gamma-glutamyltranspeptidase / glutathione hydrolase: ggt (PTET_a1790), ggt (PTET_a2467).
3-Aminopropiononitrile => gamma-Glutamyl-beta-aminopropiononitrile. 3-Aminopropiononitrile + L-Glutamate <=> gamma-Glutamyl-beta-aminopropiononitrile + H2O (R03971, EC 2.3.2.2). Catalysed by gamma-glutamyltranspeptidase / glutathione hydrolase: ggt.
Dhurrin => (S)-4-Hydroxymandelonitrile. Dhurrin + H2O <=> (S)-4-Hydroxymandelonitrile + beta-D-Glucose (R10035, EC 3.2.1.21). Catalysed by beta-glucosidase: bglX (PTET_a0734), bglX (PTET_a2883); beta-glucosidase: bglB (PTET_a0732).
Glycine <=> L-Serine. 5,10-Methylenetetrahydrofolate + Glycine + H2O <=> Tetrahydrofolate + L-Serine (R00945, EC 2.1.2.1). Catalysed by glycine hydroxymethyltransferase: glyA (PTET_a0757).
Prunasin => Mandelonitrile. Prunasin + H2O <=> Mandelonitrile + D-Glucose (R02558, EC 3.2.1.21). Catalysed by beta-glucosidase: bglX; beta-glucosidase: bglB.
Amygdalin => Prunasin. Prunasin + D-Glucose <=> Amygdalin + H2O (R02985, EC 3.2.1.21). Catalysed by beta-glucosidase: bglX; beta-glucosidase: bglB.
Lotaustralin => (2R)-2-Hydroxy-2-methylbutanenitrile. Lotaustralin + H2O <=> (2R)-2-Hydroxy-2-methylbutanenitrile + beta-D-Glucose (R10039, EC 3.2.1.21). Catalysed by beta-glucosidase: bglX; beta-glucosidase: bglB.
Linamarin => Acetone cyanohydrin. Linamarin + H2O <=> Acetone cyanohydrin + beta-D-Glucose (R10040, EC 3.2.1.21). Catalysed by beta-glucosidase: bglX; beta-glucosidase: bglB.

Name of this pathway: Cyanoamino acid metabolism - Pseudoalteromonas tetraodonis
KEGG pathway ptd00460
Class: Metabolism > Metabolism of other amino acids
